Organism: Phytophthora palmivora. Proteins placed by automatic annotation (unreviewed entries).

Sub-pathway: AMP from IMP
Step 1 of 2: adenylosuccinate synthase (EC 6.3.4.4). Genes: PHPALM_18898 (A0A2P4XIL2)
  IMP + L-aspartate + GTP = N(6)-(1,2-dicarboxyethyl)-AMP + GDP + phosphate + 2 H(+) [RHEA:15753]
Step 2 of 2: adenylosuccinate lyase (EC 4.3.2.2). Genes: PHPALM_31710 (A0A2P4X1W1)
  N(6)-(1,2-dicarboxyethyl)-AMP = fumarate + AMP [RHEA:16853]
  (2S)-2-[5-amino-1-(5-phospho-beta-D-ribosyl)imidazole-4-carboxamido]succinate = 5-amino-1-(5-phospho-beta-D-ribosyl)imidazole-4-carboxamide + fumarate [RHEA:23920]

Pathway: AMP biosynthesis via de novo pathway (purine metabolism) in Phytophthora palmivora.
